Reactions with no subsystem in Porphyromonas catoniae ATCC 51270
Subsystem of EMBL GEMs Porphyromonas catoniae ATCC 51270, a genome-scale metabolic model of Porphyromonas catoniae ATCC 51270. It holds 10 reactions and 4 genes.

reaction | equation | compartment | EC | gene rule | PMID
3 hydroxyacyl CoA dehydrogenase  acetoacetyl CoA | Acetoacetyl-CoA + H+ + NADH ⇌ NAD+ + S 3 Hydroxybutyryl CoA | cytosol | - | - | -
3 hydroxyacyl CoA dehydratase  3 hydroxybutanoyl CoA | S 3 Hydroxybutyryl CoA ⇌ Crotonoyl-CoA + H2O | cytosol | - | - | -
2-hydroxyhepta-2,4-diene-1,7-dioate isomerase | 2-Hydroxyhepta-2-4-dienedioate ⇌ 2-Oxohept-3-ene-1,7-dioate | cytosol | - | - | -
Hydroxymethylglutaryl CoA synthase (ir) | Acetoacetyl-CoA + Acetyl-CoA + H2O → CoA + H+ + Hydroxymethylglutaryl CoA | cytosol | 2.3.3.10 | - | -
IMP cyclohydrolase | 5-Formamido-1-(5-phospho-D-ribosyl)imidazole-4-carboxamide → H2O + IMP | cytosol | 3.5.4.10 | WP_044169154.1 | -
Phosphoglycerate kinase | 3-Phospho-D-glyceroyl phosphate + ADP ⇌ 3-Phospho-D-glycerate + ATP | cytosol | - | WP_044168528.1 | -
Phosphonate hydrogenase (periplasm) | H2O + Phosphonate → H2 + Phosphate | periplasm | - | - | -
Oxygen Independent coproporphyrinogen-III oxidase | 2 S-Adenosyl-L-methionine + Coproporphyrinogen III + 2 NADPH + 2 Ferredoxin (oxidized form 4:2) → 2 CO2 + 2 5'-Deoxyadenosine + 2 H+ + 2 L-Methionine + 2 NADP+ + Protoporphyrinogen IX + 2 Ferredoxin (reduced form 4:2) | cytosol | - | WP_044168145.1 | -
Ferredoxin : nadp reductase | H+ + NADH + 2 NADP+ + Ferredoxin (reduced form 4:2) → NAD+ + 2 NADPH + Ferredoxin (oxidized form 4:2) | cytosol | - | WP_044168834.1 | -
Biomass reaction | 0.000215957 10-Formyltetrahydrofolate + 0.497466 L-Alanine + 0.000215957 S-Adenosyl-L-methionine + 0.286451 L-Arginine + 0.233442 L-Asparagine + 0.233442 L-Aspartate + 52.4155 ATP + 0.00504062 Calcium + 0.00504062 Chloride + 0.000557809 CoA + 9.68419e-05 Co2+ + 0.129292 CTP + 0.000686609 Cu2+ + 0.0886878 L-Cysteine + 0.0253397 DATP + 0.0261638 DCTP + 0.0261638 DGTP + 0.0253397 DTTP + 0.000215957 FAD + 0.00650293 Fe2+ + 0.00756142 Fe3+ + 0.254849 L-Glutamine + 0.254849 L-Glutamate + 0.59329 Glycine + 0.208303 GTP + 47.0666 H2O + 0.0917461 L-Histidine + 0.281354 L-Isoleucine + 0.189029 Potassium + 0.436303 L-Leucine + 0.332324 L-Lysine + 0.148832 L-Methionine + 0.00840103 Magnesium + 0.000215957 5,10-Methylenetetrahydrofolate + 0.000669178 Mn2+ + 9.68419e-05 Menaquinol 8 + 0.00177318 NAD+ + 0.000432883 NADP+ + 0.179414 L-Phenylalanine + 0.214074 L-Proline + 0.000215957 Pyridoxal 5'-phosphate + 0.000215957 Riboflavin + 0.208977 L-Serine + 0.004201 Sulfate + 0.000215957 5,6,7,8-Tetrahydrofolate + 0.000215957 Thiamine diphosphate + 0.245675 L-Threonine + 0.0550478 L-Tryptophan + 0.133541 L-Tyrosine + 0.0968419 Undecaprenyl-diphospho-N-acetylmuramoyl-(N-acetylglucosamine)-L-ala-D-glu-meso-2,6-diaminopimeloyl-D-ala-D-ala + 0.139553 UTP + 0.409798 L-Valine + 0.000330231 Zinc → 52.2462 ADP + 52.2462 H+ + 52.242 Phosphate + 0.749462 Diphosphate | cytosol | - | - | -